Flagellar assembly - Ureibacillus thermophilus
KEGG pathway uth02040
Organism: Ureibacillus thermophilus (Prokaryotes > Bacteria > Bacilli > Ureibacillus)
Derived from the reference map by orthology, which does not show that the pathway is active here.
Class: Cellular Processes > Cell motility

## Genes
  fliE (DKZ56_07030): flagellar hook-basal body complex protein FliE [K02408]
  fliF (DKZ56_07035): flagellar basal body M-ring protein FliF [K02409]
  fliG (DKZ56_07040): flagellar motor switch protein FliG [K02410]
  fliH (DKZ56_07045): flagellar assembly protein FliH [K02411]
  fliI (DKZ56_07050): flagellar protein export ATPase FliI [K02412; EC 7.4.2.8]
  fliJ (DKZ56_07055): flagellar export protein FliJ [K02413]
  DKZ56_07065: hypothetical protein [K02414]
  fliL (DKZ56_07090): flagellar basal body-associated protein FliL [K02415]
  fliM (DKZ56_07095): flagellar motor switch protein FliM [K02416]
  fliY (DKZ56_07100): flagellar motor switch phosphatase FliY [K02417]
  DKZ56_07110: flagellar protein [K02418]
  fliP (DKZ56_07115): flagellar biosynthesis protein FliP [K02419]
  fliQ (DKZ56_07120): flagellar biosynthesis protein FliQ [K02420]
  fliR (DKZ56_07125): flagellar type III secretion system protein FliR [K02421]
  flhA (DKZ56_07135): flagellar biosynthesis protein FlhA [K02400]
  flhB (DKZ56_07130): flagellar biosynthesis protein FlhB [K02401]
  flgB (DKZ56_07020): flagellar basal body rod protein FlgB [K02387]
  flgC (DKZ56_07025): flagellar basal body rod protein FlgC [K02388]
  flgD (DKZ56_07070): flagellar hook assembly protein FlgD [K02389]
  DKZ56_07080: flagellar hook-basal body complex protein [K02390]
  DKZ56_04975: flagellar hook-basal body protein [K02391]
  DKZ56_04980: flagellar hook-basal body protein [K02392]
  flgK (DKZ56_05410): flagellar hook-associated protein FlgK [K02396]
  flgL (DKZ56_05415): flagellar hook-associated protein FlgL [K02397]
  DKZ56_02140: VWA domain-containing protein [K02406]
  DKZ56_05435: flagellin [K02406]
  DKZ56_05500: flagellin [K02406]
  DKZ56_05645: flagellin [K02406]
  DKZ56_05515: flagellar hook protein [K02407]
  fliS (DKZ56_05505): flagellar export chaperone FliS [K02422]
  fliS (DKZ56_05525): flagellar export chaperone FliS [K02422]
  DKZ56_05520: flagellar protein FliT [K02423]
  motA (DKZ56_14895): flagellar motor protein MotA [K02556]
  motB (DKZ56_14890): flagellar motor protein MotB [K02557]
  flgM (DKZ56_05400): flagellar biosynthesis anti-sigma factor FlgM [K02398]
  rpoD (DKZ56_10545): RNA polymerase sigma factor RpoD [K03086]
  DKZ56_07180: FliA/WhiG family RNA polymerase sigma factor [K02405]
